Membrane bioenergetics in Arthrobacter subterraneus NP 1H
Subsystem of EMBL GEMs Arthrobacter subterraneus NP 1H, a genome-scale metabolic model of Arthrobacter subterraneus NP 1H. It holds 3 reactions and 1 gene.
The model file names no subsystems; reactions are grouped by the subsystem or pathway that their identifiers have in BiGG, VMH, KEGG or MetaCyc, so a group may be only a fragment of its pathway.

- FMN + H+ + NADPH -> NADP+ + Flavin mononucleotide reduced in the cytosol. FMN reductase  NADPH dependent, no gene assigned.
- 4 H+ [cytosol] + 0.5 O2 [cytosol] + Menaquinol 7 [cytosol] -> H2O [cytosol] + 4 H+ [extracellular space] + Menaquinone 7 [cytosol]. Menauinol oxidase  72 protons, no gene assigned.
- H+ + NADH + Menaquinone 7 -> NAD+ + Menaquinol 7 in the cytosol. NADH dehydrogenase  Menaquinone 7  no proton, encoded by WP_090587445.1.